Organism: Daucus carota
Source: MapMan bin assignment (PLAZA 5.0)

Genes assigned to this bin (2):
- DCAR_017646
- DCAR_023418

MapMan bin: RNA processing > pre-mRNA splicing > spliceosome-associated non-snRNP MOS4-associated complex (MAC) > associated components > component MOS2
Identifier: 16.2.5.2.8
Parent bin: RNA processing > pre-mRNA splicing > spliceosome-associated non-snRNP MOS4-associated complex (MAC) > associated components
